One subsystem of Path2Models BMID000000141588, a genome-scale metabolic model of Meyerozyma guilliermondii (strain ATCC 6260 / CBS 566 / DSM 6381 / JCM 1539 / NBRC 10279 / NRRL Y-324): 2 reactions and 2 genes.
The model assigns no subsystems; reactions are grouped by the KEGG pathway of their KEGG reaction, so a group may be only a fragment of its pathway. Arrows are two-way because the pipeline did not curate directions.

reaction | equation | compartment | EC | gene rule | PMID
R07810_c | H2O + MNXM7904 <-> N-acetyl-D-galactosamine + MNXM9325 | intracellular | 3.2.1.52 | PGUG_04003 or PGUG_05018 | -
R07809_c | H2O + MNXM9280 <-> N-acetyl-D-galactosamine + MNXM9325 | intracellular | 3.2.1.52 | PGUG_04003 or PGUG_05018 | -

Genes: PGUG_04003, PGUG_05018

Subsystem: Glycosaminoglycan degradation